L-threonine biosynthesis in Stenotrophomonas chelatiphaga

Class: Amino-acid biosynthesis. Proteins placed by automatic annotation (unreviewed entries).

Sub-pathway: L-threonine from L-aspartate
Step 1 of 5: aspartate kinase (EC 2.7.2.4); homoserine dehydrogenase (EC 1.1.1.3). Genes: ABB28_00500 (A0A0R0DI24)
  L-aspartate + ATP = 4-phospho-L-aspartate + ADP [RHEA:23776]
  L-homoserine + NAD(+) = L-aspartate 4-semialdehyde + NADH + H(+) [RHEA:15757]
  L-homoserine + NADP(+) = L-aspartate 4-semialdehyde + NADPH + H(+) [RHEA:15761]
Step 2 of 5: aspartate-semialdehyde dehydrogenase (EC 1.2.1.11). Genes: asd (ABB28_15270, A0A0R0CW19)
  L-aspartate 4-semialdehyde + phosphate + NADP(+) = 4-phospho-L-aspartate + NADPH + H(+) [RHEA:24284]
Step 3 of 5: homoserine dehydrogenase (EC 1.1.1.3). Genes: ABB28_11245 (A0A0R0D646)
  L-homoserine + NAD(+) = L-aspartate 4-semialdehyde + NADH + H(+) [RHEA:15757]
  L-homoserine + NADP(+) = L-aspartate 4-semialdehyde + NADPH + H(+) [RHEA:15761]
Step 4 of 5: homoserine kinase (EC 2.7.1.39). Genes: thrB (ABB28_00505, A0A0R0D7N0)
  L-homoserine + ATP = O-phospho-L-homoserine + ADP + H(+) [RHEA:13985]
Step 5 of 5: threonine synthase (EC 4.2.3.1). Genes: ABB28_00510 (A0A0R0D7N8)
  O-phospho-L-homoserine + H2O = L-threonine + phosphate [RHEA:10840]

Not placed at a step:
Other members. Genes: ABB28_02125 (A0A0R0DHJ2)
